AGORA2 Erysipelatoclostridium ramosum ERR2221239, a genome-scale metabolic model of Erysipelatoclostridium ramosum ERR2221239: subsystems with one or two reactions

Aminobenzoate degradation
- 4-nitrophenyl phosphate(2-) + Water -> proton + hydrogenphosphate + 4-Hydroxynitrobenzene, p-Nitrophenol in the cytosol. 4-Nitrophenyl phosphate phosphohydrolase (EC 3.1.3.1, 3.1.3.2, 3.1.3.41), encoded by ERR2221239.contigs.RAST.CDS.2508 or ERR2221239.contigs.RAST.CDS.2569.

Methane metabolism
- D-arabino-6-Phospho-hex-3-ulose <-> D-Fructose 6-phosphate in the cytosol. 6-phospho-3-hexuloisomerase (EC 5.3.1.27), encoded by ERR2221239.contigs.RAST.CDS.32.

Fatty acid oxidation
- acyl carrier protein + Acetyl-CoA <-> Acetyl-ACP + Coenzyme A in the cytosol. Acetyl Coenzyme A Acp Transacylase (EC 2.3.1.38), encoded by ERR2221239.contigs.RAST.CDS.207 and ERR2221239.contigs.RAST.CDS.202.
- acyl carrier protein + Malonyl-CoA <-> Coenzyme A + Malonyl-[acyl-carrier protein] in the cytosol. Malonyl Coenzyme A-Acp Transacylase (EC 2.3.1.85), encoded by ERR2221239.contigs.RAST.CDS.204.

Phosphonate and phosphinate metabolism
- (2-Aminoethyl)phosphonate + Pyruvate -> L-alanine + Phosphonoacetaldehyde in the cytosol. 2 aminoethylphosphonate pyruvate transaminase (EC 2.6.1.37), encoded by ERR2221239.contigs.RAST.CDS.105.

Benzoate degradation
- 2-Carboxy-2,5-dihydro-5-oxofuran-2-acetate + proton -> 5-Oxo-4,5-dihydrofuran-2-acetate + Carbon dioxide in the cytosol. 4-carboxymuconolactone decarboxylase (EC 4.1.1.44), encoded by ERR2221239.contigs.RAST.CDS.1804 or ERR2221239.contigs.RAST.CDS.2449 or ERR2221239.contigs.RAST.CDS.1805 or ERR2221239.contigs.RAST.CDS.1834.

Nucleotide sugar metabolism
- dTTP + D-Glucose 1-phosphate + proton -> dTDP-glucose(2-) + Diphosphate in the cytosol. Glucose-1-Phosphate Thymidylyltransferase (EC 2.7.7.24), encoded by ERR2221239.contigs.RAST.CDS.2672.
- dTDP-glucose(2-) -> dTDP-4-dehydro-6-deoxy-alpha-D-glucose(2-) + Water in the cytosol. DTDPglucose 4, 6-Dehydratase (EC 4.2.1.46), encoded by ERR2221239.contigs.RAST.CDS.2670 or ERR2221239.contigs.RAST.CDS.468.

tRNA Charging
- L-Glutamyl-tRNA(Glu) + proton + Nicotinamide adenine dinucleotide phosphate - reduced -> L-Glutamate 1-semialdehyde + Nicotinamide adenine dinucleotide phosphate + tRNA (Glu) in the cytosol. glutamyl-tRNA reductase (EC 1.2.1.70), encoded by ERR2221239.contigs.RAST.CDS.1429.
- ATP + L-glutamate + tRNA (Glu) -> AMP + L-Glutamyl-tRNA(Glu) + Diphosphate in the cytosol. Glutamyl-tRNA synthetase (EC 6.1.1.17), encoded by ERR2221239.contigs.RAST.CDS.1775 or ERR2221239.contigs.RAST.CDS.3271.

Tetrahydrobiopterin metabolism
- GTP + Water -> 7,8-dihydroneopterin 3-triphosphate(4-) + Formate + proton in the cytosol. GTP Cyclohydrolase I (EC 3.5.4.16), encoded by ERR2221239.contigs.RAST.CDS.1556.

Miscellaneous
- Carbon dioxide + Water <-> proton + Bicarbonate in the cytosol. Carboxylic Acid Dissociation (EC 4.2.1.1), encoded by ERR2221239.contigs.RAST.CDS.3203.

Biosynthesis of siderophore group nonribosomal peptides
- Water + Isochorismate -> 2,3-Dihydro-2,3-dihydroxybenzoate + Pyruvate in the cytosol. isochorismatase (EC 3.3.2.1), encoded by ERR2221239.contigs.RAST.CDS.694.

Propanoate metabolism
- 2-Oxobutanoate + Coenzyme A -> Formate + Propanoyl-CoA in the cytosol. 2-Oxobutanoate formate lyase (EC 2.3.1.54), encoded by ERR2221239.contigs.RAST.CDS.595 or ERR2221239.contigs.RAST.CDS.1414 or ERR2221239.contigs.RAST.CDS.546 or ERR2221239.contigs.RAST.CDS.118 or ERR2221239.contigs.RAST.CDS.2089 or ERR2221239.contigs.RAST.CDS.23 or ERR2221239.contigs.RAST.CDS.2088.
- ADP + Propanoyl phosphate <-> ATP + Propionate in the cytosol. Propionate kinase (EC 2.7.2.1), encoded by ERR2221239.contigs.RAST.CDS.2828 or ERR2221239.contigs.RAST.CDS.2044.

Aminophosphonate metabolism
- Water + Phosphonoacetaldehyde -> Acetaldehyde + hydrogenphosphate in the cytosol. phosphonoacetaldehyde hydrolase (EC 3.11.1.1), encoded by ERR2221239.contigs.RAST.CDS.106.

Oxidative phosphorylation
- Water + Diphosphate -> proton + 2 hydrogenphosphate in the cytosol. Inorganic Diphosphatase (EC 3.6.1.1), encoded by ERR2221239.contigs.RAST.CDS.322 or ERR2221239.contigs.RAST.CDS.3225 or ERR2221239.contigs.RAST.CDS.1764.

Lipopolysaccharide biosynthesis
- dTDP-4-dehydro-6-deoxy-L-mannose(2-) + proton + Nicotinamide adenine dinucleotide phosphate - reduced <-> dTDP-L-rhamnose + Nicotinamide adenine dinucleotide phosphate in the cytosol. dTDP-4-dehydrorhamnose reductase, reversible (EC 1.1.1.133), encoded by ERR2221239.contigs.RAST.CDS.1383 or ERR2221239.contigs.RAST.CDS.403 or ERR2221239.contigs.RAST.CDS.2252.

ROS detoxification
- Hydrogen peroxide + Reduced thioredoxin -> 2 Water + Oxidized thioredoxin in the cytosol. hydrogen peroxide reductase (thioredoxin) (EC 1.11.1.7), encoded by ERR2221239.contigs.RAST.CDS.1188 or ERR2221239.contigs.RAST.CDS.3326.

Sulfur metabolism
- proton + Nicotinamide adenine dinucleotide phosphate - reduced + Oxidized thioredoxin <-> Nicotinamide adenine dinucleotide phosphate + Reduced thioredoxin in the cytosol. Thioredoxin reductase (EC 1.8.1.9), encoded by ERR2221239.contigs.RAST.CDS.1434.

Unassigned
- ATP + D-glycerate -> 3-Phospho-D-glycerate + ADP + proton in the cytosol. ATP:(R)-Glycerate 3-Phosphotransferase Ec:2.7.1.31, encoded by ERR2221239.contigs.RAST.CDS.2023.